One subsystem of AGORA2 Staphylococcus haemolyticus R1P1, a genome-scale metabolic model of Staphylococcus haemolyticus R1P1, version 2.01: 3 reactions and 4 genes.

1. 3-Hydroxy-OPC4-CoA :NAD+ Oxidoreductase
   3-Hydroxy-OPC4-CoA + NAD+ ⇌ 3-Oxo-OPC4-CoA + H+ + NADH  (cytosol)
   Genes: O5S_RS0104990 or EQ029_RS03030 [WP_011275035.1] or O5S_RS0107540 or WP_016930945.1

2. 3-Hydroxy-OPC6-CoA:NAD+ Oxidoreductase
   3-Hydroxy-OPC6-CoA + NAD+ ⇌ 3-Oxo-OPC6-CoA + H+ + NADH  (cytosol)
   Genes: WP_016930945.1 or O5S_RS0107540 or EQ029_RS03030 [WP_011275035.1] or O5S_RS0104990

3. 3-Hydroxy-OPC8-CoA:NAD+ Oxidoreductase
   3-Hydroxy-OPC8-CoA + NAD+ ⇌ 3-Oxo-OPC8-CoA + H+ + NADH  (cytosol)
   Genes: EQ029_RS03030 [WP_011275035.1] or O5S_RS0104990 or O5S_RS0107540 or WP_016930945.1

Subsystem: Fatty acid biosynthesis